16S rRNA modification in Magnetospirillum magneticum AMB-1

Genome GCF_000009985.1 (Alphaproteobacteria); 12 of 16 orthologous groups present.

- RsmA, 16S rRNA A1518 and A1519 N6-dimethyltransferase RsmA/KsgA/DIM1 (COG0030; EC 2.1.1.182): AMB_RS18820 (WP_011386074.1, 281 aa)
  adenosine(1518)/adenosine(1519) in 16S rRNA + 4 S-adenosyl-L-methionine = N(6)-dimethyladenosine(1518)/N(6)-dimethyladenosine(1519) in 16S rRNA + 4 S-adenosyl-L-homocysteine + 4 H(+)
- RsmB, 16S rRNA C967 or C1407 C5-methylase, RsmB/RsmF family (COG0144; EC 2.1.1.176): AMB_RS00745 (WP_011382594.1, 431 aa), AMB_RS19160 (WP_043747047.1, 440 aa)
  cytidine(967) in 16S rRNA + S-adenosyl-L-methionine = 5-methylcytidine(967) in 16S rRNA + S-adenosyl-L-homocysteine + H(+)
- RsmC, 16S rRNA G1207 or 23S rRNA G1835 methylase RsmC/RlmG (COG2813; EC 2.1.1.172;EC 2.1.1.174): AMB_RS12450 (WP_043744418.1, 341 aa)
  guanosine(1207) in 16S rRNA + S-adenosyl-L-methionine = N(2)-methylguanosine(1207) in 16S rRNA + S-adenosyl-L-homocysteine + H(+); guanosine(1835) in 23S rRNA + S-adenosyl-L-methionine = N(2)-methylguanosine(1835) in 23S rRNA + S-adenosyl-L-homocysteine + H(+)
- RsmD, 16S rRNA G966 N2-methylase RsmD (COG0742; EC 2.1.1.171): AMB_RS20860 (WP_011386474.1, 184 aa)
  guanosine(966) in 16S rRNA + S-adenosyl-L-methionine = N(2)-methylguanosine(966) in 16S rRNA + S-adenosyl-L-homocysteine + H(+)
- RsmE, 16S rRNA U1498 N3-methylase RsmE (COG1385; EC 2.1.1.193): AMB_RS01240 (WP_011382691.1, 252 aa)
  uridine(1498) in 16S rRNA + S-adenosyl-L-methionine = N(3)-methyluridine(1498) in 16S rRNA + S-adenosyl-L-homocysteine + H(+)
- RsmG, 16S rRNA G527 N7-methylase RsmG (COG0357; EC 2.1.1.170): AMB_RS00015 (WP_050750587.1, 210 aa)
  guanosine(527) in 16S rRNA + S-adenosyl-L-methionine = N(7)-methylguanosine(527) in 16S rRNA + S-adenosyl-L-homocysteine
- RmsH, 16S rRNA C1402 N4-methylase RsmH (COG0275; EC 2.1.1.199): AMB_RS19435 (WP_011386194.1, 318 aa)
  cytidine(1402) in 16S rRNA + S-adenosyl-L-methionine = N(4)-methylcytidine(1402) in 16S rRNA + S-adenosyl-L-homocysteine + H(+)
- RsmI, 16S rRNA C1402 (ribose-2'-O) methylase RsmI (COG0313; EC 2.1.1.198): AMB_RS22780 (WP_011386846.1, 272 aa)
  cytidine(1402) in 16S rRNA + S-adenosyl-L-methionine = 2'-O-methylcytidine(1402) in 16S rRNA + S-adenosyl-L-homocysteine + H(+)
- RimM, 16S rRNA maturation factor RimM (COG0806): AMB_RS20545 (WP_011386415.1, 176 aa)
- RsuA, 16S rRNA U516 or 23S rRNA U2605 pseudouridylate synthase RsuA (COG1187; EC 5.4.99.19): AMB_RS12420 (WP_043744410.1, 182 aa), AMB_RS12445 (WP_043744415.1, 233 aa), AMB_RS20865 (WP_011386475.1, 348 aa)
  uridine(516) in 16S rRNA = pseudouridine(516) in 16S rRNA
- YbeY, 16S rRNA maturation RNase YbeY (COG0319): AMB_RS22595 (WP_011386809.1, 164 aa)
- RlmE, 16S rRNA U1369 methylase RlmE/FtsJ (COG0293): AMB_RS19140 (WP_011386133.1, 244 aa)
Not found in this genome: IMP4 (COG2136), Nop10 (COG2260), Tsr3 (COG2042), GAR1 (COG3277)
